Organism: Paenirhizobium selenitireducens ATCC BAA-1503. Proteins placed by automatic annotation (unreviewed entries).

Sub-pathway: UMP from uracil
Step 1 of 1: uracil phosphoribosyltransferase (EC 2.4.2.9). Genes: upp (RHIZ70_1465, A0A376ADM3)
  UMP + diphosphate = 5-phospho-alpha-D-ribose 1-diphosphate + uracil [RHEA:13017]

Pathway: UMP biosynthesis via salvage pathway (pyrimidine metabolism) in Paenirhizobium selenitireducens ATCC BAA-1503.
